Protein biosynthesis > organelle machinery > plastidial ribosome biogenesis > large ribosomal subunit proteome > component uL29c
Physcomitrium patens, MapMan bin assignment (MapMan store resource 542)

Identifier: 17.6.2.2.25
Parent bin: Protein biosynthesis > organelle machinery > plastidial ribosome biogenesis > large ribosomal subunit proteome

Genes assigned to this bin (2):
- pp3c15_20650v3.1
- pp3c9_19800v3.1
